EMBL GEMs Microtetraspora malaysiensis NBRC 100735: Methylglyoxal Metabolism
Organism: Microtetraspora malaysiensis NBRC 100735
4 reactions and 10 genes.
The model file names no subsystems; reactions are grouped by the subsystem or pathway that their identifiers have in BiGG, VMH, KEGG or MetaCyc, so a group may be only a fragment of its pathway.

1. Methylglyoxal synthase, EC 4.2.3.3
   Dihydroxyacetone phosphate => Methylglyoxal + Phosphate  (cytosol)
   Genes: WP_067143704.1 (can also be spontaneous)

2. Aldose reductase (methylglyoxal), EC 1.1.1.-
   H+ + Methylglyoxal + NADPH => Acetol + NADP+  (cytosol)
   Genes: WP_067128115.1 or WP_067131954.1 or WP_067132276.1 or WP_067133358.1 or WP_067136515.1 or WP_067137951.1

3. Lactoylglutathione lyase, EC 4.4.1.5
   Reduced glutathione + Methylglyoxal => (R)-S-Lactoylglutathione  (cytosol)
   Genes: WP_067139060.1

4. Hydroxyacylglutathione hydrolase, EC 3.1.2.6
   H2O + (R)-S-Lactoylglutathione => Reduced glutathione + H+ + D-Lactate  (cytosol)
   Genes: WP_067126336.1 or WP_067129519.1